Organism: Stutzerimonas stutzeri ATCC 17588 = LMG 11199. Proteins placed by automatic annotation (unreviewed entries).

Sub-pathway: phenylpyruvate from prephenate
Step 1 of 1: prephenate dehydratase (EC 4.2.1.51); chorismate mutase (EC 5.4.99.5). Genes: pheA (PSTAB_2221, A0A4P1S8Y6)
  prephenate + H(+) = 3-phenylpyruvate + CO2 + H2O [RHEA:21648]
  chorismate = prephenate [RHEA:13897]

Pathway: L-phenylalanine biosynthesis (amino-acid biosynthesis) in Stutzerimonas stutzeri ATCC 17588 = LMG 11199.
